Rpl26-ps2
Organism: Rattus norvegicus (translated from human by orthology)
Identifier: D4A1Z2

Regulation collected from pathway and interaction resources:
- A0A8I6G5V3 inhibits Rpl26-ps2 [HINT, Lit-BM-17, SIGNOR; PMID 18951086, 20542919, 21988832, 23169665]
- Signalling regulators without a cited paper, each activates Rpl26-ps2: Eif5b, Eif6 [Wang]
- Myc (Myc proto-oncogene protein) induces transcription of Rpl26-ps2 [DoRothEA-A, HTRI, HTRIdb, RegNetwork, TFactS, TRED, DoRothEA confidence A; PMID 11085504, 12747840]
- A0A0G2JSI8 regulates transcription of Rpl26-ps2 [HTRIdb; PMID 20610535]
- Foxp3 regulates transcription of Rpl26-ps2 [HTRIdb; PMID 20554955]
- Binding partners, no direction known: Hnrnpr [HPRD, SPIKE; PMID 16169070]; Hnrnpr-ps2 [HPRD, SPIKE; PMID 16169070]; Rpl39 [HINT, Wang; PMID 23636399, 25901680, 25957688, 27665925, 29143818, 31080011, 31160784, 32268098, 32601485, 32669547, 32680882, 32687489, 33009412, 33479117, 35674491, 36259929, 36909531, 37020024, 37410842, 37491604, 37992713, 38227611, 38383785, 38383789]; Rpl4-ps1 [HINT, Wang; PMID 23636399, 25901680, 25957688, 27665925, 29143818, 31080011, 31160784, 32268098, 32601485, 32669547, 32680882, 32687489, 33009412, 33479117, 35271311, 35674491, 36259929, 36909531, 37020024, 37410842, 37491604, 37992713, 38227611, 38383785, 38383789]; Rps16 [HINT, Wang; PMID 21376236, 35271311]